# Citrate cycle (TCA cycle) - Turicibacter sanguinis
KEGG pathway tsg00020
Organism: Turicibacter sanguinis (Prokaryotes > Bacteria > other Bacillota > Turicibacter)
Derived from the reference map by orthology, which does not show that the pathway is active here.
Class: Metabolism > Carbohydrate metabolism

## Citrate cycle, first carbon oxidation, oxaloacetate => 2-oxoglutarate (module M00010, complete in this genome)
Step 1: Oxaloacetate + Acetyl-CoA <=> Citrate. Citrate + CoA <=> Acetyl-CoA + H2O + Oxaloacetate (R00351, EC 2.3.3.3). Catalysed by citrate (Re)-synthase: HLK68_12220.
Step 2: Citrate <=> Isocitrate. Citrate <=> cis-Aconitate + H2O (R01325, EC 4.2.1.3). Catalysed by aconitate hydratase A / 2-methylisocitrate dehydratase: HLK68_12225. Then: Isocitrate <=> cis-Aconitate + H2O (R01900, EC 4.2.1.3). Catalysed by aconitate hydratase A / 2-methylisocitrate dehydratase: HLK68_12225. Alternatively: Citrate <=> Isocitrate (R01324, EC 4.2.1.3). Catalysed by aconitate hydratase A / 2-methylisocitrate dehydratase: HLK68_12225.
Step 3: Isocitrate <=> 2-Oxoglutarate. Isocitrate + NAD+ <=> 2-Oxoglutarate + CO2 + NADH + H+ (R00709, EC 1.1.1.41). Catalysed by isocitrate dehydrogenase (NAD+): HLK68_12230.

## Further reactions
- Fumarate <=> (S)-Malate. (S)-Malate <=> Fumarate + H2O (R01082, EC 4.2.1.2). Catalysed by fumarate hydratase subunit alpha: HLK68_03630; fumarate hydratase subunit beta: HLK68_03635.
- Pyruvate <=> Acetyl-CoA. 2 Reduced ferredoxin + Acetyl-CoA + CO2 + 2 H+ <=> 2 Oxidized ferredoxin + Pyruvate + CoA (R01196, EC 1.2.7.1). Catalysed by pyruvate-ferredoxin/flavodoxin oxidoreductase: nifJ (HLK68_09370).

## Modules complete in this genome
- Citrate cycle, first carbon oxidation, oxaloacetate => 2-oxoglutarate (M00010)
- Pyruvate oxidation, pyruvate => acetyl-CoA (M00307)
